MapMan bin: RNA biosynthesis > transcriptional regulation > transcription factor (HSF)
Species: Lotus japonicus
Database: MapMan bin assignment (MapMan store resource 543)
Identifier: 15.5.13
Parent bin: RNA biosynthesis > transcriptional regulation

Genes assigned to this bin (22):
lotjagi1g1v0052100, lotjagi1g1v0355900, lotjagi1g1v0367500, lotjagi1g1v0672000, lotjagi1g1v0715700, lotjagi2g1v0146100, lotjagi2g1v0215600, lotjagi2g1v0335200, lotjagi2g1v0400800, lotjagi2g1v0432300, lotjagi3g1v0542200, lotjagi4g1v0055500, lotjagi4g1v0105200, lotjagi4g1v0310700, lotjagi4g1v0371300, lotjagi4g1v0381000, lotjagi4g1v0458500, lotjagi5g1v0091400, lotjagi5g1v0171400, lotjagi5g1v0310300, lotjagi6g1v0178100, lotjagi6g1v0318700
